Valine, leucine, and isoleucine metabolism in Brachyspira aalborgi PC390II
Subsystem of AGORA2 Brachyspira aalborgi PC390II, a genome-scale metabolic model of Brachyspira aalborgi PC390II, version 2.01. It holds 24 reactions and 14 genes.

1. (R)-2,3-Dihydroxy-3-methylpentanoate:NADP+ oxidoreductase (23DHMPO), EC 1.1.1.86
   (R)-2,3-Dihydroxy-3-methylpentanoate + NADP+ <-> (R)-3-Hydroxy-3-methyl-2-oxopentanoate + H+ + NADPH  (cytosol)
   Genes: Brachyspira_aalborgi_PC390II__.RAST.CDS.1832

2. (S)-2-Aceto-2-hydroxybutanoate isomerase (2AHBUTI), EC 1.1.1.86, 5.4.99.3
   (S)-2-Aceto-2-hydroxybutanoate <-> (R)-3-Hydroxy-3-methyl-2-oxopentanoate  (cytosol)
   Genes: Brachyspira_aalborgi_PC390II__.RAST.CDS.1832

3. acyl-CoA dehydrogenase (Isobutiryl-CoA) (ACOADH2), EC 1.3.8.1
   2 isobutyryl-CoA(4-) + O2 -> 2 2-Methylprop-2-enoyl-CoA + 2 H2O  (cytosol)
   Genes: Brachyspira_aalborgi_PC390II__.RAST.CDS.2506

4. dihydroxy-acid dehydratase (2,3-dihydroxy-3-methylbutanoate) (DHAD1), EC 4.2.1.9
   (R)-2,3-Dihydroxy-3-methylbutanoate -> 3-methyl-2-oxobutanoate + H2O  (cytosol)
   Genes: Brachyspira_aalborgi_PC390II__.RAST.CDS.850

5. 3-methyl-2-oxobutanoate synthase (3MOBS), EC 2.3.3.13, 4.1.3.12
   3-Carboxy-3-hydroxy-4-methylpentanoate + CoA + H+ <-> 3-methyl-2-oxobutanoate + Acetyl-CoA + H2O  (cytosol)
   Genes: Brachyspira_aalborgi_PC390II__.RAST.CDS.1833

6. Dihydroxy-acid dehydratase (2,3-dihydroxy-3-methylpentanoate) (DHAD2), EC 4.2.1.9
   (R)-2,3-Dihydroxy-3-methylpentanoate -> 3-methyl-2-oxopentanoate + H2O  (cytosol)
   Genes: Brachyspira_aalborgi_PC390II__.RAST.CDS.850

7. 2-oxoisovalerate dehydrogenase (acylating; 3-methyl-2-oxopentanoate) (OIVD3), EC 1.2.1.25
   3-methyl-2-oxopentanoate + CoA + NAD+ -> 2-methylbutanoyl-CoA(4-) + CO2 + NADH  (cytosol)

8. (S)-2-methylbutanoyl-CoA:oxygen 2,3-oxidoreductase (ACOAD20), EC 1.3.8.1
   2 2-methylbutanoyl-CoA(4-) + O2 -> 2 2-methylcrotonoyl-CoA(4-) + 2 H2O  (cytosol)
   Genes: Brachyspira_aalborgi_PC390II__.RAST.CDS.2506

9. 3 hydroxyisobutyrate dehydrogenase (HIBD), EC 1.1.1.31
   3-hydroxy-2-methylpropanoate + NAD+ -> 2-methyl-3-oxopropanoate + H+ + NADH  (cytosol)
   Genes: Brachyspira_aalborgi_PC390II__.RAST.CDS.1638

10. methylmalonate-semialdehyde dehydrogenase (MMSAD1), EC 1.2.1.27
   2-methyl-3-oxopropanoate + CoA + NAD+ -> CO2 + NADH + Propanoyl-CoA  (cytosol)
   Genes: Brachyspira_aalborgi_PC390II__.RAST.CDS.1550

11. 3-isopropylmalate dehydrogenase (EC 1.1.1.85) (IPMDr)
   3-Carboxy-2-hydroxy-4-methylpentanoate + NAD+ <-> 3-Carboxy-4-methyl-2-oxopentanoate + H+ + NADH  (cytosol)
   Genes: Brachyspira_aalborgi_PC390II__.RAST.CDS.1836

12. 3-isopropylmalate dehydratase (IPPMIa), EC 4.2.1.33
   3-Carboxy-2-hydroxy-4-methylpentanoate <-> 2-Isopropylmaleate + H2O  (cytosol)
   Genes: Brachyspira_aalborgi_PC390II__.RAST.CDS.1835 or Brachyspira_aalborgi_PC390II__.RAST.CDS.1834 or (Brachyspira_aalborgi_PC390II__.RAST.CDS.1834 and Brachyspira_aalborgi_PC390II__.RAST.CDS.1835)

13. 2-isopropylmalate hydratase (IPPMIb), EC 4.2.1.33
   2-Isopropylmaleate + H2O <-> 3-Carboxy-3-hydroxy-4-methylpentanoate  (cytosol)
   Genes: Brachyspira_aalborgi_PC390II__.RAST.CDS.1835 or Brachyspira_aalborgi_PC390II__.RAST.CDS.1834 or (Brachyspira_aalborgi_PC390II__.RAST.CDS.1834 and Brachyspira_aalborgi_PC390II__.RAST.CDS.1835)

14. ketol-acid reductoisomerase (2,3-dihydroxy-3-methylbutanoate) (KARA1), EC 1.1.1.86
   (R)-2,3-Dihydroxy-3-methylbutanoate + NADP+ <-> (S)-2-Acetolactate + H+ + NADPH  (cytosol)
   Genes: Brachyspira_aalborgi_PC390II__.RAST.CDS.1832

15. 2-Acetolactate pyruvate-lyase (carboxylating) (ACLS_b), EC 2.2.1.6
   (S)-2-Acetolactate + Thiamine diphosphate <-> Hydroxy ethyl Thiamin diphosphate + Pyruvate  (cytosol)
   Genes: Brachyspira_aalborgi_PC390II__.RAST.CDS.1830 and Brachyspira_aalborgi_PC390II__.RAST.CDS.1831

16. (S)-2-Aceto-2-hydroxybutanoate pyruvate-lyase (carboxylating) (ACHBPL), EC 2.2.1.6
   2-Oxobutanoate + Hydroxy ethyl Thiamin diphosphate <-> (S)-2-Aceto-2-hydroxybutanoate + Thiamine diphosphate  (cytosol)
   Genes: Brachyspira_aalborgi_PC390II__.RAST.CDS.1831 and Brachyspira_aalborgi_PC390II__.RAST.CDS.1830

17. pyruvatethiamin diphosphate acetaldehydetransferase (ACLS_a), EC 2.2.1.6
   H+ + Pyruvate + Thiamine diphosphate -> CO2 + Hydroxy ethyl Thiamin diphosphate  (cytosol)
   Genes: Brachyspira_aalborgi_PC390II__.RAST.CDS.1830 and Brachyspira_aalborgi_PC390II__.RAST.CDS.1831

18. (S)-2-Acetolactate isomerase (ALACI), EC 5.4.99.3, 1.1.1.86
   (S)-2-Acetolactate <-> 2-Oxo-3-hydroxyisovalerate  (cytosol)
   Genes: Brachyspira_aalborgi_PC390II__.RAST.CDS.1832

19. ketol-acid reductoisomerase (2,3-dihydroxy-3-methylbutanoate) (KARA3), EC 1.1.1.86
   (R)-2,3-Dihydroxy-3-methylbutanoate + NADP+ <-> 2-Oxo-3-hydroxyisovalerate + H+ + NADPH  (cytosol)
   Genes: Brachyspira_aalborgi_PC390II__.RAST.CDS.1832

20. L-leucine:NAD+ oxidoreductase(deaminating) (LLEUDr), EC 1.4.1.9
   H2O + L-leucine + NAD+ <-> 4-methyl-2-oxopentanoate + H+ + NADH + Ammonium  (cytosol)

21. 2-oxoisovalerate dehydrogenase (acylating; 4-methyl-2-oxopentaoate) (OIVD1r), EC 1.2.1.25
   4-methyl-2-oxopentanoate + CoA + NAD+ <-> CO2 + Isovaleryl-CoA + NADH  (cytosol)

22. 2-Methylacetyl-CoA thiolase (MACCOAT), EC 2.3.1.16
   2-methylacetoacetyl-CoA(4-) + CoA -> Acetyl-CoA + Propanoyl-CoA  (cytosol)
   Genes: Brachyspira_aalborgi_PC390II__.RAST.CDS.1636

23. methylmalonate-semialdehyde dehydrogenase (malonic semialdehyde) (MMSAD3), EC 1.2.1.27
   CoA + 3-oxopropanoate + NAD+ -> Acetyl-CoA + CO2 + NADH  (cytosol)
   Genes: Brachyspira_aalborgi_PC390II__.RAST.CDS.1550

24. 3-oxoacid CoA-transferase (Succinyl-CoA: acetoacetate) (OCOAT1r), EC 2.8.3.5
   Acetoacetate + Succinyl-CoA <-> Acetoacetyl-CoA + Succinate  (cytosol)
   Genes: Brachyspira_aalborgi_PC390II__.RAST.CDS.2119 and Brachyspira_aalborgi_PC390II__.RAST.CDS.2120

Genes: Brachyspira_aalborgi_PC390II__.RAST.CDS.1832, Brachyspira_aalborgi_PC390II__.RAST.CDS.1833, Brachyspira_aalborgi_PC390II__.RAST.CDS.1831, Brachyspira_aalborgi_PC390II__.RAST.CDS.1830, Brachyspira_aalborgi_PC390II__.RAST.CDS.2506, Brachyspira_aalborgi_PC390II__.RAST.CDS.850, Brachyspira_aalborgi_PC390II__.RAST.CDS.1638, Brachyspira_aalborgi_PC390II__.RAST.CDS.1836, Brachyspira_aalborgi_PC390II__.RAST.CDS.1835, Brachyspira_aalborgi_PC390II__.RAST.CDS.1834, Brachyspira_aalborgi_PC390II__.RAST.CDS.1636, Brachyspira_aalborgi_PC390II__.RAST.CDS.1550, Brachyspira_aalborgi_PC390II__.RAST.CDS.2119, Brachyspira_aalborgi_PC390II__.RAST.CDS.2120